Methionine salvage pathway

Organism: Amborella trichopoda
Source: Plant Reactome R-ATR-1119624; GO: L-methionine salvage (GO:0071267)

Inferred computationally, by protein orthology, from the curated rice pathway; names of forms and residue numbers follow that pathway's proteins.

Parent pathway: Amino acid metabolism

Steps in order:

Reaction 1: Methionine adenosyltransferase
Equation: L-Met + ATP + H2O => AdoMet + Pi + PPi
Takes place in: cytosol
Enzyme or catalyst: SAM-2, methionine adenosyltransferase activity (EC 2.5.1.6)
Where:
  L-Met = L-methionine zwitterion
  AdoMet = S-adenosyl-L-methionine zwitterion
Follows, from another pathway: 5-methyltetrahydropteroyltriglutamate--homocysteine S-methyltransferase (in S-adenosyl-L-methionine cycle)
Next: step 2

Reaction 2: 1-aminocyclopropane-1-carboxylate synthase
Equation: AdoMet => 5'-methylthioadenosine + 1-aminocyclopropane-1-carboxylate
Takes place in: cytosol
Enzyme or catalyst: aminocyclopropane carboxylate synthetase, 1-aminocyclopropane-1-carboxylate synthase activity (EC 4.4.1.14)
Where:
  5'-methylthioadenosine = 5'-S-methyl-5'-thioadenosine
  1-aminocyclopropane-1-carboxylate = 1-aminocyclopropanecarboxylic acid
  aminocyclopropane carboxylate synthetase = any of LOC18424527, AMTR_s00036p00235090, LOC18445561
Next: step 3
Leads on, in another pathway, to: 1-aminocyclopropane-1-carboxylate oxidase (in Ethylene biosynthesis from methionine)

Reaction 3: Methylthioadenosine nucleosidase
Equation: 5'-methylthioadenosine + H2O => 5-methylthioribose + Ade
Takes place in: cytosol
Enzyme or catalyst: Homologues of MTA/SAH nucleosidase (LOC_OS06G02220.1), methylthioadenosine nucleosidase activity (EC 3.2.2.16)
Where:
  5-methylthioribose = S-methyl-5-thio-D-ribose
  Ade = adenine
  Homologues of MTA/SAH nucleosidase (LOC_OS06G02220.1) = any of MTN1, AMTR_s00362p00012770
Next: step 4

Reaction 4: 5-methylthioribose kinase
Equation: ATP + 5-methylthioribose => ADP + 5-methylthioribose-1-phosphate
Takes place in: cytosol
Enzyme or catalyst: AMTR_s00015p00193090, S-methyl-5-thioribose kinase activity (EC 2.7.1.100)
Where:
  5-methylthioribose-1-phosphate = S-methyl-5-thio-alpha-D-ribose 1-phosphate
Next: step 5

Reaction 5: 5-methylthioribose-1-phosphate isomerase
Equation: 5-methylthioribose-1-phosphate => 5-methylthioribulose-1-phosphate
Takes place in: cytosol
Enzyme or catalyst: LOC18432551, S-methyl-5-thioribose-1-phosphate isomerase activity (EC 5.3.1.23)
Where:
  5-methylthioribulose-1-phosphate = S-methyl-5-thio-D-ribulose 1-phosphate

Genes (8): AMTR_s00015p00193090, AMTR_s00036p00235090, AMTR_s00362p00012770, LOC18424527, LOC18432551, LOC18445561, MTN1, SAM-2